CTP biosynthesis via de novo pathway in Sedimenticola selenatireducens

Class: Pyrimidine metabolism. Proteins placed by automatic annotation (unreviewed entries).

Sub-pathway: UDP from UMP (UMPK route)
Step 1 of 1: UMP kinase (EC 2.7.4.22). Genes: pyrH (FHP88_02365, A0A558DVA3)
  UMP + ATP = UDP + ADP [RHEA:24400]

Sub-pathway: CTP from UDP
Step 2 of 2: CTP synthase (glutamine hydrolyzing) (EC 6.3.4.2). Genes: pyrG (FHP88_06800, A0A557SFS0)
  UTP + L-glutamine + ATP + H2O = CTP + L-glutamate + ADP + phosphate + 2 H(+) [RHEA:26426]
  UTP + NH4(+) + ATP = CTP + ADP + phosphate + 2 H(+) [RHEA:16597]
  L-glutamine + H2O = L-glutamate + NH4(+) [RHEA:15889]
